DTMP biosynthesis via salvage pathway in Enhydrobacter aerosaccus

Class: Pyrimidine metabolism. Proteins placed by automatic annotation (unreviewed entries).

Sub-pathway: dTMP from thymine
Step 1 of 2: thymidine phosphorylase (EC 2.4.2.4); pyrimidine-nucleoside phosphorylase (EC 2.4.2.2). Genes: deoA (SAMN02745126_02639, A0A1T4P686)
  thymidine + phosphate = 2-deoxy-alpha-D-ribose 1-phosphate + thymine [RHEA:16037]
